L-valine biosynthesis in Nonomuraea wenchangensis

Class: Amino-acid biosynthesis. Proteins placed by automatic annotation (unreviewed entries).

Sub-pathway: L-valine from pyruvate
Step 1 of 4: acetolactate synthase (EC 2.2.1.6). Genes: SAMN05421811_102622 (A0A1I0D886), SAMN05421811_102623 (A0A1I0D8D1)
  2 pyruvate + H(+) = (2S)-2-acetolactate + CO2 [RHEA:25249]
Step 2 of 4: ketol-acid reductoisomerase (NADP(+)) (EC 1.1.1.86); ketol-acid reductoisomerase [NAD(P)(+)] (EC 1.1.1.383). Genes: ilvC (SAMN05421811_102621, A0A1I0D960)
  (2R)-2,3-dihydroxy-3-methylbutanoate + NADP(+) = (2S)-2-acetolactate + NADPH + H(+) [RHEA:22068]
  (2R,3R)-2,3-dihydroxy-3-methylpentanoate + NADP(+) = (S)-2-ethyl-2-hydroxy-3-oxobutanoate + NADPH + H(+) [RHEA:13493]
Step 3 of 4: dihydroxy-acid dehydratase (EC 4.2.1.9). Genes: ilvD (SAMN05421811_12672, A0A1I0LT02)
  (2R)-2,3-dihydroxy-3-methylbutanoate = 3-methyl-2-oxobutanoate + H2O [RHEA:24809]
  (2R,3R)-2,3-dihydroxy-3-methylpentanoate = (S)-3-methyl-2-oxopentanoate + H2O [RHEA:27694]
Step 3 of 4: dihydroxy-acid dehydratase (EC 4.2.1.9). Genes: ilvD (SAMN05421811_102346, A0A1I0CJM4)
  (2R,3R)-2,3-dihydroxy-3-methylpentanoate = (S)-3-methyl-2-oxopentanoate + H2O [RHEA:27694]
  (2R)-2,3-dihydroxy-3-methylbutanoate = 3-methyl-2-oxobutanoate + H2O [RHEA:24809]
Step 4 of 4: branched-chain-amino-acid transaminase (EC 2.6.1.42). Genes: ilvE (SAMN05421811_105570, A0A1I0JAM3)
  L-leucine + 2-oxoglutarate = 4-methyl-2-oxopentanoate + L-glutamate [RHEA:18321]
  L-isoleucine + 2-oxoglutarate = (S)-3-methyl-2-oxopentanoate + L-glutamate [RHEA:24801]
  L-valine + 2-oxoglutarate = 3-methyl-2-oxobutanoate + L-glutamate [RHEA:24813]
Step 4 of 4: branched-chain-amino-acid transaminase (EC 2.6.1.42). Genes: SAMN05421811_102606 (A0A1I0D708)
  L-isoleucine + 2-oxoglutarate = (S)-3-methyl-2-oxopentanoate + L-glutamate [RHEA:24801]
  L-valine + 2-oxoglutarate = 3-methyl-2-oxobutanoate + L-glutamate [RHEA:24813]
  L-leucine + 2-oxoglutarate = 4-methyl-2-oxopentanoate + L-glutamate [RHEA:18321]
